A KEGG organism pathway
Organism: Acinetobacter baumannii MDR-TJ (Prokaryotes > Bacteria > other Gammaproteobacteria > Acinetobacter)
Genes are placed on KEGG's reference pathway by orthology. The organism may not use every step.

Reaction sequence 1
1. L-Aspartate => 4-Phospho-L-aspartate. ATP + L-Aspartate <=> ADP + 4-Phospho-L-aspartate (R00480, EC 2.7.2.4). Catalysed by aspartate kinase: ABTJ_02555.
2. 4-Phospho-L-aspartate => L-Aspartate 4-semialdehyde. L-Aspartate 4-semialdehyde + Orthophosphate + NADP+ <=> 4-Phospho-L-aspartate + NADPH + H+ (R02291, EC 1.2.1.11). Catalysed by aspartate-semialdehyde dehydrogenase: ABTJ_03347.
3. L-Aspartate 4-semialdehyde <=> L-Homoserine. L-Homoserine + NAD+ <=> L-Aspartate 4-semialdehyde + NADH + H+ (R01773, EC 1.1.1.3). Catalysed by homoserine dehydrogenase: ABTJ_01962, ABTJ_03535. Alternatively: L-Homoserine + NADP+ <=> L-Aspartate 4-semialdehyde + NADPH + H+ (R01775, EC 1.1.1.3). Catalysed by homoserine dehydrogenase: ABTJ_01962, ABTJ_03535.
4. L-Homoserine => O-Phospho-L-homoserine. ATP + L-Homoserine <=> ADP + O-Phospho-L-homoserine (R01771, EC 2.7.1.39). Catalysed by phosphoserine / homoserine phosphotransferase: ABTJ_00689; homoserine kinase type II: ABTJ_00245.
5. O-Phospho-L-homoserine => L-Threonine. O-Phospho-L-homoserine + H2O <=> L-Threonine + Orthophosphate (R01466, EC 4.2.3.1). Catalysed by threonine synthase: ABTJ_03536.

Reaction sequence 2
1. 3-Phospho-D-glycerate <=> 3-Phosphonooxypyruvate. 3-Phospho-D-glycerate + NAD+ <=> 3-Phosphonooxypyruvate + NADH + H+ (R01513, EC 1.1.1.95). Catalysed by D-3-phosphoglycerate dehydrogenase / 2-oxoglutarate reductase: ABTJ_00340, ABTJ_01811.
2. 3-Phosphonooxypyruvate <=> O-Phospho-L-serine. O-Phospho-L-serine + 2-Oxoglutarate <=> 3-Phosphonooxypyruvate + L-Glutamate (R04173, EC 2.6.1.52). Catalysed by phosphoserine aminotransferase: ABTJ_00855.
3. O-Phospho-L-serine => L-Serine. O-Phospho-L-serine + H2O <=> L-Serine + Orthophosphate (R00582, EC 3.1.3.3). Catalysed by phosphoserine phosphatase: ABTJ_00093; phosphoserine / homoserine phosphotransferase: ABTJ_00689.

Reaction sequence 3
1. Choline => Betaine aldehyde. Choline + Acceptor <=> Betaine aldehyde + Reduced acceptor (R01025, EC 1.1.99.1). Catalysed by choline dehydrogenase: ABTJ_02884.
2. Betaine aldehyde => Betaine. Betaine aldehyde + NAD+ + H2O <=> Betaine + NADH + 2 H+ (R02565, EC 1.2.1.8). Catalysed by betaine-aldehyde dehydrogenase: ABTJ_02592, ABTJ_02883. Alternatively: Betaine aldehyde + NADP+ + H2O <=> Betaine + NADPH + 2 H+ (R02566, EC 1.2.1.8). Catalysed by betaine-aldehyde dehydrogenase: ABTJ_02592, ABTJ_02883.

Further reactions
  L-Aspartate 4-semialdehyde => L-2,4-Diaminobutanoate. L-Glutamate + L-Aspartate 4-semialdehyde <=> 2-Oxoglutarate + L-2,4-Diaminobutanoate (R06977, EC 2.6.1.76). Catalysed by diaminobutyrate-2-oxoglutarate transaminase: ABTJ_01054.
  Glycine <=> L-Serine. 5,10-Methylenetetrahydrofolate + Glycine + H2O <=> Tetrahydrofolate + L-Serine (R00945, EC 2.1.2.1). Catalysed by glycine hydroxymethyltransferase: ABTJ_01211.
  L-Serine => Pyruvate. L-Serine <=> Pyruvate + Ammonia (R00220, EC 4.3.1.17, 4.3.1.19). Catalysed by L-serine dehydratase: ABTJ_02373; threonine dehydratase: ABTJ_00671, ABTJ_01682.
  Dihydrolipoylprotein => Lipoylprotein. Dihydrolipoylprotein + NAD+ <=> Lipoylprotein + NADH + H+ (R03815, EC 1.8.1.4). Catalysed by dihydrolipoyl dehydrogenase: ABTJ_00519, ABTJ_00758, ABTJ_01970.
  L-2,4-Diaminobutanoate => 1,3-Diaminopropane. L-2,4-Diaminobutanoate <=> 1,3-Diaminopropane + CO2 (R07650, EC 4.1.1.86). Catalysed by L-2,4-diaminobutyrate decarboxylase: ABTJ_01055.
  Aminoacetone => Methylglyoxal. Aminoacetone + H2O + Oxygen <=> Methylglyoxal + Ammonia + Hydrogen peroxide (R02529, EC 1.4.3.21). Catalysed by primary-amine oxidase: ABTJ_01742.
  L-Allothreonine => L-2-Amino-3-oxobutanoic acid. L-Allothreonine + NADP+ <=> L-2-Amino-3-oxobutanoic acid + NADPH + H+ (R10851, EC 1.1.1.381). Catalysed by 3-hydroxy acid dehydrogenase / malonic semialdehyde reductase: ABTJ_00924.
  L-Threonine => 2-Oxobutanoate. L-Threonine <=> 2-Oxobutanoate + Ammonia (R00996, EC 4.3.1.19). Catalysed by threonine dehydratase: ABTJ_00671, ABTJ_01682.
  L-Serine <=> D-Serine (R00589, EC 5.1.1.10). Catalysed by amino-acid racemase: ABTJ_01319.
  D-Serine <=> Pyruvate. D-Serine <=> Pyruvate + Ammonia (R00221, EC 4.3.1.18). Catalysed by D-serine dehydratase: ABTJ_02837.
  L-Serine => Phosphatidylserine. CDP-diacylglycerol + L-Serine <=> CMP + Phosphatidylserine (R01800, EC 2.7.8.8). Catalysed by CDP-diacylglycerol---serine O-phosphatidyltransferase: ABTJ_00477.
  L-Serine => L-Tryptophan. L-Serine + Indoleglycerol phosphate <=> L-Tryptophan + D-Glyceraldehyde 3-phosphate + H2O (R02722, EC 4.2.1.20). Catalysed by tryptophan synthase alpha chain: ABTJ_00588; tryptophan synthase beta chain: ABTJ_00583, ABTJ_01980.
  D-Glycerate <=> Hydroxypyruvate. D-Glycerate + NAD+ <=> Hydroxypyruvate + NADH + H+ (R01388, EC 1.1.1.81). Catalysed by glyoxylate/hydroxypyruvate/2-ketogluconate reductase: ABTJ_01269.
  D-Glycerate <=> Hydroxypyruvate. D-Glycerate + NADP+ <=> Hydroxypyruvate + NADPH + H+ (R01392, EC 1.1.1.79, 1.1.1.81). Catalysed by glyoxylate/hydroxypyruvate/2-ketogluconate reductase: ABTJ_01269.
  D-Glycerate => 2-Phospho-D-glycerate. D-Glycerate + ATP <=> 2-Phospho-D-glycerate + ADP (R08572, EC 2.7.1.165). Catalysed by glycerate 2-kinase: ABTJ_00829.
  2-Phospho-D-glycerate <=> 3-Phospho-D-glycerate (R01518, EC 5.4.2.12). Catalysed by 2,3-bisphosphoglycerate-independent phosphoglycerate mutase: ABTJ_03542.

Other genes on the map
  ABTJ_02130: glycine cleavage system H protein [K02437]

This pathway is Glycine, serine and threonine metabolism - Acinetobacter baumannii MDR-TJ.
KEGG pathway abr00260
Class: Metabolism > Amino acid metabolism

Serine is derived from 3-phospho-D-glycerate, an intermediate of glycolysis, and glycine is derived from serine. Threonine is an essential amino acid, which animals cannot synthesize. In bacteria and plants, threonine is derived from aspartate.

Modules complete in this genome
  Serine biosynthesis, glycerate-3P => serine (M00020)
  Threonine biosynthesis, aspartate => homoserine => threonine (M00018)
  Betaine biosynthesis, choline => betaine (M00555)
